MapMan bin: Protein degradation > peptide tagging > Ubiquitin (UBQ)-anchor addition (ubiquitylation) > Lys-63-linked polyubiquitination > Ubc13-Uev1 conjugating E2 complex > Uev1 component
Species: Galdieria sulphuraria
Database: MapMan bin assignment (Mercator4 X4, Ensembl Plants 39)
Identifier: 19.4.1.7.1.2
Parent bin: Protein degradation > peptide tagging > Ubiquitin (UBQ)-anchor addition (ubiquitylation) > Lys-63-linked polyubiquitination > Ubc13-Uev1 conjugating E2 complex

Genes assigned to this bin (1):
- Gasu_56560 (ubiquitin-conjugating enzyme E2 )
